indole degradation to anthranil and anthranilate

Organism: Zea mays
Source: CornCyc table of 20230103 (computationally predicted pathway/genome database)

Identifier: PWY-7430
Pathway class: Aromatic Compound Degradation
Expected taxonomic range: Viridiplantae
References: PMID 14170321, 697856, 16662784, 5966524

Summary (from the reference record of this pathway):
An enzyme system has been demonstrated in the leaves of Tecoma stans, a common hedge plant in India, that converts indole to anthranil [PMID 14170321]. While the enzymes associated with this degradation pathway have not been purified, a crude extract of soluble enzymes from the leaves was able to catalyze this transformation in vitro. The compounds 2-formylaminobenzaldehyde and O-aminobenzaldehyde were identified as intermediates. Even though the enzyme(s) involved have not been purified or characterized specifically, it has been shown that the conversion required 3 atoms of oxygen for each molecule of indole that was oxidized. It has also been shown that the enzyme(s) is both FAD- and Cu2+-dependent [PMID 14170321]. A similar enzyme system was later documented in Zea mays. While the system was very similar to the one previosuly reported in having FAD and Cu2+ dependency and similar intermediates, this system formed both anthranilate and anthranil [PMID 697856]. A third system was soon reported from the plant Jasminum grandiflorum. This enzyme, which was also FAD- and Cu2+-dependent, produced only anthranilate. Finally, a second enzyme has been described from Tecoma stans that produced anthranilate. Unlike the three enzymes described earlier, this enzyme did not contain FAD or Cu2+ [PMID 16662784]. Unfortunately none of these enzyme systems were studied in sufficient detail to suggest an accurate mechanism, or even a credible pathway. While the pathway shown here suggests the production of formate, this hypothetical intermediate has never been detected. In Tecoma stans anthranilate was shown to be further degraded into 3-hydroxyanthranilate and 2-aminophenol. The final fate of this degradation route is unclear. Some reports suggested conversion to catechol, others suggested formation of cinnabarinate [PMID 5966524] or isophenoxazine [PMID 14170322, 4166439]. There has been little progress in the field in subsequent years.

Steps:
1. dioxygen + indole => 2-formylaminobenzaldehyde (EC 1.13.11.17; INDOLE-23-DIOXYGENASE-RXN)
   no enzyme is linked to this step in the database
2. 2-formylaminobenzaldehyde + H2O => O-aminobenzaldehyde + formate + H+ (EC 3.5.1.-; RXN-15187)
   no enzyme is linked to this step in the database
3. O-aminobenzaldehyde + dioxygen + NADPH + H+ => anthranil + NADP+ + 2 H2O (EC 1.14.13.-; RXN-15188)
   no enzyme is linked to this step in the database
4. O-aminobenzaldehyde + dioxygen + NADPH => anthranilate + NADP+ + H2O (EC 1.14.13.-; RXN-15191)
   no enzyme is linked to this step in the database
   follows step 2
